Carbon fixation in photosynthetic organisms - Maioricimonas rarisocia
KEGG pathway mri00710
Organism: Maioricimonas rarisocia (Prokaryotes > Bacteria > Planctomycetota > Maioricimonas)
Projected from a reference pathway through KEGG orthologs, so not all of it need apply to this organism.
Class: Metabolism > Energy metabolism

[CAM (Crassulacean acid metabolism), dark (module M00168, complete in this genome)]
1. Phosphoenolpyruvate + CO2 => Oxaloacetate. Orthophosphate + Oxaloacetate <=> H2O + Phosphoenolpyruvate + CO2 (R00345, EC 4.1.1.31). Catalysed by phosphoenolpyruvate carboxylase: ppc (Mal4_52440).
2. Oxaloacetate => (S)-Malate. (S)-Malate + NAD+ <=> Oxaloacetate + NADH + H+ (R00342, EC 1.1.1.37). Catalysed by malate dehydrogenase: mdh (Mal4_25770).

[Reductive pentose phosphate cycle (Calvin cycle) (module M00165, partly present)]
1. CO2 + D-Ribulose 1,5-bisphosphate => 3-Phospho-D-glycerate. Reaction R00024. No gene is listed for this step.
2. 3-Phospho-D-glycerate => 3-Phospho-D-glyceroyl phosphate. ATP + 3-Phospho-D-glycerate <=> ADP + 3-Phospho-D-glyceroyl phosphate (R01512, EC 2.7.2.3). Catalysed by phosphoglycerate kinase: pgk (Mal4_43170).
3. 3-Phospho-D-glyceroyl phosphate => D-Glyceraldehyde 3-phosphate. D-Glyceraldehyde 3-phosphate + Orthophosphate + NAD+ <=> 3-Phospho-D-glyceroyl phosphate + NADH + H+ (R01061, EC 1.2.1.12). Catalysed by glyceraldehyde 3-phosphate dehydrogenase (phosphorylating): gapA (Mal4_10410).
4. D-Glyceraldehyde 3-phosphate <=> Glycerone phosphate (R01015, EC 5.3.1.1). Catalysed by triosephosphate isomerase (TIM): Mal4_33520.
5. D-Glyceraldehyde 3-phosphate + Glycerone phosphate => D-Fructose 1,6-bisphosphate. D-Fructose 1,6-bisphosphate <=> Glycerone phosphate + D-Glyceraldehyde 3-phosphate (R01068, EC 4.1.2.13). Catalysed by fructose-bisphosphate aldolase, class II: fba (Mal4_06980); fructose-bisphosphate aldolase, class I: fbaB (Mal4_01940).
6. D-Fructose 1,6-bisphosphate => D-Fructose 6-phosphate. D-Fructose 1,6-bisphosphate + H2O <=> D-Fructose 6-phosphate + Orthophosphate (R00762, EC 3.1.3.11). Catalysed by fructose-1,6-bisphosphatase I: fbp (Mal4_30740).
7. D-Fructose 6-phosphate + D-Glyceraldehyde 3-phosphate <=> D-Erythrose 4-phosphate + D-Xylulose 5-phosphate (R01067, EC 2.2.1.1). Catalysed by transketolase: tktB (Mal4_57590), dxs_2 (Mal4_57600).
8. D-Erythrose 4-phosphate + Glycerone phosphate => Sedoheptulose 1,7-bisphosphate. Sedoheptulose 1,7-bisphosphate <=> Glycerone phosphate + D-Erythrose 4-phosphate (R01829, EC 4.1.2.13). Catalysed by fructose-bisphosphate aldolase, class II: fba; fructose-bisphosphate aldolase, class I: fbaB.
9. From the product of step 7: D-Erythrose 4-phosphate + D-Fructose 6-phosphate => Sedoheptulose 7-phosphate + D-Glyceraldehyde 3-phosphate. Sedoheptulose 7-phosphate + D-Glyceraldehyde 3-phosphate <=> D-Erythrose 4-phosphate + D-Fructose 6-phosphate (R08575, EC 2.2.1.2). Catalysed by transaldolase: tal_1 (Mal4_01090).
10. From the product of step 8: Sedoheptulose 1,7-bisphosphate => Sedoheptulose 7-phosphate. Reaction R01845. No gene is listed for this step.
11. Sedoheptulose 7-phosphate + D-Glyceraldehyde 3-phosphate <=> D-Ribose 5-phosphate + D-Xylulose 5-phosphate (R01641, EC 2.2.1.1). Catalysed by transketolase: tktB, dxs_2.
12. D-Ribose 5-phosphate <=> D-Ribulose 5-phosphate (R01056, EC 5.3.1.6). Catalysed by ribose 5-phosphate isomerase B: ywlF (Mal4_30110).
13. From the product of step 11: D-Xylulose 5-phosphate => D-Ribulose 5-phosphate. D-Ribulose 5-phosphate <=> D-Xylulose 5-phosphate (R01529, EC 5.1.3.1). Catalysed by ribulose-phosphate 3-epimerase: rpe (Mal4_10420).
14. D-Ribulose 5-phosphate => D-Ribulose 1,5-bisphosphate. Reaction R01523. No gene is listed for this step.

[Further reactions]
Pyruvate => Phosphoenolpyruvate. ATP + Pyruvate + Orthophosphate <=> AMP + Phosphoenolpyruvate + Diphosphate (R00206, EC 2.7.9.1). Catalysed by pyruvate, orthophosphate dikinase: ppdK_1 (Mal4_37310).
Oxaloacetate => Phosphoenolpyruvate. ATP + Oxaloacetate <=> ADP + Phosphoenolpyruvate + CO2 (R00341, EC 4.1.1.49). Catalysed by phosphoenolpyruvate carboxykinase (ATP): pckA (Mal4_29720).

[Modules complete in this genome]
CAM (Crassulacean acid metabolism), dark (M00168)
